Cobalamine/B12 biosynthesis in Litorilituus sediminis JCM 17549

Genome GCF_004295665.1 (Gammaproteobacteria); 8 of 24 orthologous groups present.

- CysG, Uroporphyrinogen-III C-methyltransferase (COG0007; EC 2.1.1.107): EMK97_RS06715 (WP_130600602.1, 266 aa), EMK97_RS08080 (WP_130601070.1, 283 aa), EMK97_RS08995 (WP_130601408.1, 322 aa)
- CobN, Cobalamin biosynthesis protein CobN, Mg-chelatase (COG1429; EC 6.6.1.2): EMK97_RS18170 (WP_246028831.1, 1352 aa)
- BtuR, ATP:corrinoid adenosyltransferase (COG2109; EC 2.5.1.17): EMK97_RS06370 (WP_130600482.1, 199 aa)
- CobQ, Cobyric acid synthase (COG1492; EC 6.3.5.10): EMK97_RS05180 (WP_246028889.1, 502 aa)
- CbiB, Cobalamin biosynthesis protein CobD/CbiB (COG1270; EC 6.3.1.10): EMK97_RS10025 (WP_130601766.1, 319 aa)
- CobU, Adenosyl cobinamide kinase/adenosyl cobinamide phosphate guanylyltransferase (COG2087; EC 2.7.7.62;EC 2.7.1.156): EMK97_RS05190 (WP_130600057.1, 204 aa)
- CobS, Cobalamin synthase CobS (adenosylcobinamide-GDP ribazoletransferase) (COG0368; EC 2.7.8.26): EMK97_RS05195 (WP_130600059.1, 271 aa)
- CobT, NaMN:DMB phosphoribosyltransferase (COG2038; EC 2.4.2.21): EMK97_RS05200 (WP_130600061.1, 372 aa)
Not found in this genome: CobF (COG2243), CobJ (COG1010), CobM (COG2875), CobK (COG2099), CobL (COG2241), CobL (COG2242), CobH (COG2082), CobB (COG1797), CobT2 (COG4547), PduO (COG2096), CobY (COG2266), CbiK (COG4822), SirB (COG2138), CbiG (COG2073), CbiD (COG1903), CbiZ (COG1865)
